N-glycan degradation in Fonsecaea nubica

Class: Glycan metabolism. Proteins placed by automatic annotation (unreviewed entries).

Other members. Genes: AYO20_09456 (A0A178CEV4), AYO20_04514 (A0A178D1Q2)
